# Two-component system - Endosymbiont 'TC1' of Trimyema compressum
KEGG pathway ett02020
Organism: Endosymbiont 'TC1' of Trimyema compressum (Prokaryotes > Bacteria > other Bacillota > unclassified Bacillota)
The steps and any description are KEGG's general ones. This genome's genes are matched to them by orthology.
Only part of this genome's gene assignments is listed here.
Class: Environmental Information Processing > Signal transduction

Two-component signal transduction systems enable bacteria to sense, respond, and adapt to changes in their environment or in their intracellular state. Each two-component system consists of a sensor protein-histidine kinase (HK) and a response regulator (RR). In the prototypical two-component pathway, the sensor HK phosphorylates its own conserved His residue in response to a signal(s) in the environment. Subsequently, the phosphoryl group of HK is transferred onto a specific Asp residue on the RR. The activated RR can then effect changes in cellular physiology, often by regulating gene expression. Two-component pathways thus often enable cells to sense and respond to stimuli by inducing changes in transcription.

Genes:
* AZF37_02325: malate dehydrogenase [K00027; EC 1.1.1.38]
* AZF37_00140: UDP-N-acetyl glucosamine 2-epimerase [K01791; EC 5.1.3.14]
* AZF37_04635: glutamine synthetase [K01915; EC 6.3.1.2]
* AZF37_00005: chromosomal replication initiation protein DnaA [K02313]
* AZF37_07655: hypothetical protein [K04771; EC 3.4.21.107]
* AZF37_00045: hypothetical protein [K18345; EC 2.7.13.3]
